Organism: Croceibacterium salegens. Proteins placed by automatic annotation (unreviewed entries).

Sub-pathway: 2-hydroxy-3-oxobutyl phosphate from D-ribulose 5-phosphate
Step 1 of 1: 3,4-dihydroxy-2-butanone-4-phosphate synthase (EC 4.1.99.12). Genes: ribB (GRI89_09010, A0A6I4SVW5), ribB (GRI89_14070, A0A6I4T062)
  D-ribulose 5-phosphate = (2S)-2-hydroxy-3-oxobutyl phosphate + formate + H(+) [RHEA:18457]

Sub-pathway: 5-amino-6-(D-ribitylamino)uracil from GTP
Step 1 of 4: GTP cyclohydrolase II (EC 3.5.4.25). Genes: ribA (GRI89_14615, A0A6I4SY59)
  GTP + 4 H2O = 2,5-diamino-6-hydroxy-4-(5-phosphoribosylamino)-pyrimidine + formate + 2 phosphate + 3 H(+) [RHEA:23704]

Sub-pathway: riboflavin from 2-hydroxy-3-oxobutyl phosphate and 5-amino-6-(D-ribitylamino)uracil
Step 1 of 2: 6,7-dimethyl-8-ribityllumazine synthase (EC 2.5.1.78). Genes: ribH (GRI89_09005, A0A6I4SXB2)
  (2S)-2-hydroxy-3-oxobutyl phosphate + 5-amino-6-(D-ribitylamino)uracil = 6,7-dimethyl-8-(1-D-ribityl)lumazine + phosphate + 2 H2O + H(+) [RHEA:26152]

Not placed at a step:
Other members. Genes: ribD (GRI89_03050, A0A6I4SU85)

Pathway: riboflavin biosynthesis (cofactor biosynthesis) in Croceibacterium salegens.
